Organism: Capsella grandiflora
Source: CgrandifloraCyc enzyme list, placed on PMN pathways by enzyme name (computationally predicted pathway/genome database)

Steps:
1. H+ + L-serine => ethanolamine + CO2 (EC 4.1.1)
   no enzyme is linked to this step in the database
2. ethanolamine + ATP => H+ + O-phosphoethanolamine + ADP (EC 2.7.1.82)
   enzyme: ethanolamine kinase, encoded by Cagra.0682s0005, Cagra.3573s0001, Cagra.6925s0001, Cagra.3132s0019, Cagra.2418s0015
3. S-adenosyl-L-methionine + O-phosphoethanolamine => H+ + S-adenosyl-L-homocysteine + N-methylethanolamine phosphate (EC 2.1.1.103)
   enzyme: phosphoethanolamine N-methyltransferase, encoded by Cagra.3166s0048, Cagra.1131s0001, Cagra.2913s0001, Cagra.0456s0009, Cagra.1671s0060, Cagra.21986s0002, Cagra.2117s0058
4. S-adenosyl-L-methionine + N-methylethanolamine phosphate => H+ + N-dimethylethanolamine phosphate + S-adenosyl-L-homocysteine (EC 2.1.1.103)
   no enzyme is linked to this step in the database
5. S-adenosyl-L-methionine + N-dimethylethanolamine phosphate => H+ + phosphocholine + S-adenosyl-L-homocysteine (EC 2.1.1.103)
   no enzyme is linked to this step in the database
6. phosphocholine + H2O => choline + phosphate (EC 3.1.3.75; location: periplasm (sensu Gram-negative Bacteria))
   enzyme: phosphocholine phosphatase, encoded by Cagra.2175s0005
7. H+ + phosphocholine + CTP => CDP-choline + diphosphate (EC 2.7.7.15)
   enzyme: CTP:phosphocholine cytidylyltransferase, encoded by Cagra.1850s0014, Cagra.0352s0014
8. a 1,2-diacyl-sn-glycerol + CDP-choline => a phosphatidylcholine + CMP + H+ (EC 2.7.8.2)
   enzyme: diacylglycerol cholinephosphotransferase, encoded by Cagra.3501s0148, Cagra.0417s0016
9. a phosphatidylcholine + H2O => a phosphatidate + choline + H+ (EC 3.1.4.4)
   enzyme: phosphatidylcholine cholineesterase, encoded by Cagra.13389s0018, Cagra.1110s0006, Cagra.1336s0004, Cagra.5497s0011, Cagra.7717s0005, Cagra.4237s0011, Cagra.2236s0034, Cagra.1262s0020, Cagra.7242s0003
10. S-adenosyl-L-methionine + ethanolamine => H+ + N-monomethylethanolamine + S-adenosyl-L-homocysteine (EC 2.1.1)
11. S-adenosyl-L-methionine + N-monomethylethanolamine => H+ + N-dimethylethanolamine + S-adenosyl-L-homocysteine (EC 2.1.1)
12. S-adenosyl-L-methionine + N-dimethylethanolamine => H+ + choline + S-adenosyl-L-homocysteine (EC 2.1.1)

Genes (26): Cagra.0682s0005, Cagra.3573s0001, Cagra.6925s0001, Cagra.3132s0019, Cagra.2418s0015, Cagra.3166s0048, Cagra.1131s0001, Cagra.2913s0001, Cagra.0456s0009, Cagra.1671s0060, Cagra.21986s0002, Cagra.2117s0058, Cagra.2175s0005, Cagra.1850s0014, Cagra.0352s0014, Cagra.3501s0148, Cagra.0417s0016, Cagra.13389s0018, Cagra.1110s0006, Cagra.1336s0004, Cagra.5497s0011, Cagra.7717s0005, Cagra.4237s0011, Cagra.2236s0034, Cagra.1262s0020, Cagra.7242s0003

The pathway described above is: superpathway of choline biosynthesis

Identifier: PWY-4762
Pathway class: Fatty Acid and Lipid Biosynthesis
Sub-pathways: choline biosynthesis III; choline biosynthesis I
Evidence in the reference record: curator inference

Summary (from the reference record of this pathway):
Summary from MetaCyc: Choline is a fundamental metabolite in plants because of its contribution to the synthesis of the membrane phospholipid phosphatidylcholine, which accounts for 40 to 60% of lipids in non-plastid plant membranes [PMID 12215503]. Choline is also a precursor for the formation of glycine betaine (glycine betaine biosynthesis III (plants)) in certain plants such as spinach, where this osmoprotectant is accumulated and confers also tolerance to salinity, drought, and other environmental stresses. In addition choline has been recognized as an essential nutrient for humans [PMID 11481443]. The choline biosynthetic pathway enables plants to decouple choline synthesis from lipid metabolism (Kennedy pathway - triacylglycerol biosynthesis) and provides them with the metabolic flexibility to adapt to environmental conditions where large and variable amounts of choline are beneficial for survival [PMID 11461929]. The first step in choline biosynthesis is the direct decarboxylation of serine to ethanolamine [PMID 11461929], which is catalyzed by a serine decarboxylase unique to plants [PMID 14634155]. Ethanolamine is widely recognized as the entrance compound to choline biosynthesis. The synthesis of choline from ethanolamine may take place at three parallel pathways, where three consecutive N-methylation steps are carried out either on free-bases, phospho-bases [PMID 10799484], phosphatidyl-bases [PMID 11481443] or a mixture of the latter. The biosynthesis of choline appears to be regulated by a feedback response of phosphocholine inhibiting its own synthesis by decreasing N-methyltransferase (PEAMT) activities involved in the pathway [PMID 10799484]. The activity of PEAMT was considerably increased when plants were exposed to salt stress [PMID 10799484] [PMID 12232019], which is consistent with the high demand for choline as osmoprotectant precursor in such plants. The release of choline from the different pathway levels is species-specific. Phosphocholine can either be directly dephosphorylated to release choline as observed in spinach [PMID 12232019] or incorporated into phosphatidylcholine with the subsequent release of choline, as in tobacco [PMID 10806254].
